Pathway: Histidine metabolism - Phreatobacter aquaticus
KEGG pathway paqt00340
Organism: Phreatobacter aquaticus (Prokaryotes > Bacteria > Alphaproteobacteria > Phreatobacter)
The steps and any description are KEGG's general ones. This genome's genes are matched to them by orthology.
Only part of this genome's gene assignments is listed here.
Class: Metabolism > Amino acid metabolism

[Histidine biosynthesis, PRPP => histidine (module M00026, complete in this genome)]
1. 5-Phospho-alpha-D-ribose 1-diphosphate <=> 1-(5-Phospho-D-ribosyl)-ATP. 1-(5-Phospho-D-ribosyl)-ATP + Diphosphate <=> ATP + 5-Phospho-alpha-D-ribose 1-diphosphate (R01071, EC 2.4.2.17). Catalysed by ATP phosphoribosyltransferase: E8L99_04990.
2. 1-(5-Phospho-D-ribosyl)-ATP => Phosphoribosyl-AMP. 1-(5-Phospho-D-ribosyl)-ATP + H2O <=> Phosphoribosyl-AMP + Diphosphate (R04035, EC 3.6.1.31). Catalysed by phosphoribosyl-ATP pyrophosphohydrolase: hisE (E8L99_04760), E8L99_06180.
3. Phosphoribosyl-AMP => 5-(5-Phospho-D-ribosylaminoformimino)-1-(5-phosphoribosyl)-imidazole-4-carboxamide. Phosphoribosyl-AMP + H2O <=> 5-(5-Phospho-D-ribosylaminoformimino)-1-(5-phosphoribosyl)-imidazole-4-carboxamide (R04037, EC 3.5.4.19). Catalysed by phosphoribosyl-AMP cyclohydrolase: hisI (E8L99_20335).
4. 5-(5-Phospho-D-ribosylaminoformimino)-1-(5-phosphoribosyl)-imidazole-4-carboxamide <=> N-(5'-Phospho-D-1'-ribulosylformimino)-5-amino-1-(5''-phospho-D-ribosyl)-4-imidazolecarboxamide (R04640, EC 5.3.1.16). Catalysed by phosphoribosylformimino-5-aminoimidazole carboxamide ribotide isomerase: hisA (E8L99_05785).
5. N-(5'-Phospho-D-1'-ribulosylformimino)-5-amino-1-(5''-phospho-D-ribosyl)-4-imidazolecarboxamide => D-erythro-1-(Imidazol-4-yl)glycerol 3-phosphate. N-(5'-Phospho-D-1'-ribulosylformimino)-5-amino-1-(5''-phospho-D-ribosyl)-4-imidazolecarboxamide + L-Glutamine <=> D-erythro-1-(Imidazol-4-yl)glycerol 3-phosphate + 1-(5'-Phosphoribosyl)-5-amino-4-imidazolecarboxamide + L-Glutamate (R04558, EC 4.3.2.10). Catalysed by imidazole glycerol-phosphate synthase subunit HisF: hisF (E8L99_05790); imidazole glycerol-phosphate synthase subunit HisH: hisH (E8L99_05780).
6. D-erythro-1-(Imidazol-4-yl)glycerol 3-phosphate => 3-(Imidazol-4-yl)-2-oxopropyl phosphate. D-erythro-1-(Imidazol-4-yl)glycerol 3-phosphate <=> 3-(Imidazol-4-yl)-2-oxopropyl phosphate + H2O (R03457, EC 4.2.1.19). Catalysed by imidazoleglycerol-phosphate dehydratase: hisB (E8L99_05770).
7. 3-(Imidazol-4-yl)-2-oxopropyl phosphate <=> L-Histidinol phosphate. L-Histidinol phosphate + 2-Oxoglutarate <=> 3-(Imidazol-4-yl)-2-oxopropyl phosphate + L-Glutamate (R03243, EC 2.6.1.9). Catalysed by histidinol-phosphate aminotransferase: E8L99_02895.
8. L-Histidinol phosphate => L-Histidinol. L-Histidinol phosphate + H2O <=> L-Histidinol + Orthophosphate (R03013, EC 3.1.3.15). Catalysed by histidinol-phosphatase: hisN (E8L99_00775).
9. L-Histidinol => L-Histidinal. L-Histidinol + NAD+ <=> L-Histidinal + NADH + H+ (R03012, EC 1.1.1.23). Catalysed by histidinol dehydrogenase: hisD (E8L99_08400).
10. L-Histidinal => L-Histidine. L-Histidinal + H2O + NAD+ <=> L-Histidine + NADH + H+ (R01163, EC 1.1.1.23). Catalysed by histidinol dehydrogenase: hisD.

[Histidine degradation, histidine => N-formiminoglutamate => glutamate (module M00045, partly present)]
1. L-Histidine => Urocanate. L-Histidine <=> Urocanate + Ammonia (R01168, EC 4.3.1.3). Catalysed by histidine ammonia-lyase: hutH (E8L99_17025).
2. Urocanate => 4-Imidazolone-5-propanoate. 4-Imidazolone-5-propanoate <=> Urocanate + H2O (R02914, EC 4.2.1.49). Catalysed by urocanate hydratase: E8L99_17030.
3. 4-Imidazolone-5-propanoate => N-Formimino-L-glutamate. 4-Imidazolone-5-propanoate + H2O <=> N-Formimino-L-glutamate (R02288, EC 3.5.2.7). Catalysed by imidazolonepropionase: E8L99_05335.
4. N-Formimino-L-glutamate => N-Formyl-L-glutamate. N-Formimino-L-glutamate + H2O <=> N-Formyl-L-glutamate + Ammonia (R02286, EC 3.5.3.13). Catalysed by formimidoylglutamate deiminase: E8L99_05330.
5. N-Formyl-L-glutamate => L-Glutamate. Reaction R00525.

[Further reactions]
L-Glutamate + L-Cysteine => gamma-L-Glutamyl-L-cysteine. ATP + L-Glutamate + L-Cysteine <=> ADP + Orthophosphate + gamma-L-Glutamyl-L-cysteine (R00894, EC 6.3.2.2). Catalysed by glutamate---cysteine ligase: E8L99_08975.
Imidazole-4-acetaldehyde => Imidazole-4-acetate. Imidazole-4-acetaldehyde + NAD+ + H2O <=> Imidazole-4-acetate + NADH + H+ (R04065, EC 1.2.1.3). Catalysed by aldehyde dehydrogenase (NAD+): E8L99_14750, E8L99_22400.

[Modules complete in this genome]
Histidine biosynthesis, PRPP => histidine (M00026)
